A KEGG organism pathway
Organism: Ornithinimicrobium avium (Prokaryotes > Bacteria > Actinomycetota > Ornithinimicrobium)
Projected from a reference pathway through KEGG orthologs, so not all of it need apply to this organism.
Only part of this genome's gene assignments is listed here.

Interactions and regulation (reference wiring, genes placed by orthology):
CO is linked to DV701_16415 [devS] (relation type not given).
Nitric oxide is linked to DV701_16415 [devS] (relation type not given).

Genes:
DV701_00320: NAD-dependent malic enzyme [K00027; EC 1.1.1.38]
DV701_10545: NAD-dependent malic enzyme [K00027; EC 1.1.1.38]
DV701_10675: nitrate reductase subunit alpha [K00370; EC 1.7.5.1, 1.7.99.-]
narH (DV701_10670): nitrate reductase subunit beta [K00371; EC 1.7.5.1, 1.7.99.-]
narI (DV701_10660): respiratory nitrate reductase subunit gamma [K00374; EC 1.7.5.1, 1.7.99.-]
DV701_02870: acetyl-CoA C-acyltransferase [K00626; EC 2.3.1.9]
DV701_08190: acetyl-CoA C-acetyltransferase [K00626; EC 2.3.1.9]
DV701_15445: acetyl-CoA C-acetyltransferase [K00626; EC 2.3.1.9]
DV701_16675: acetyl-CoA C-acetyltransferase [K00626; EC 2.3.1.9]
glsA (DV701_02830): glutaminase A [K01425; EC 3.5.1.2]
DV701_03665: UDP-N-acetylglucosamine 2-epimerase (non-hydrolyzing) [K01791; EC 5.1.3.14]
DV701_09920: UDP-N-acetylglucosamine 2-epimerase (non-hydrolyzing) [K01791; EC 5.1.3.14]
DV701_01685: glutamine synthetase [K01915; EC 6.3.1.2]
glnA (DV701_05370): type I glutamate--ammonia ligase [K01915; EC 6.3.1.2]
DV701_09180: short-chain fatty acid transporter [K02106]
DV701_02365: heme A synthase [K02259; EC 1.17.99.9]
DV701_00165: CpaF family protein [K02283; EC 7.4.2.8]
DV701_05510: CpaF family protein [K02283; EC 7.4.2.8]
DV701_07675: CpaF family protein [K02283; EC 7.4.2.8]
DV701_14340: pilus assembly protein CpaF [K02283; EC 7.4.2.8]
DV701_12185: chromosomal replication initiator protein DnaA [K02313]
DV701_05540: Flp family type IVb pilin [K02651]
uraH (DV701_18000): hydroxyisourate hydrolase [K07127; EC 3.5.2.17]
DV701_09380: D-alanyl-D-alanine carboxypeptidase family protein [K07260; EC 3.4.17.14]
DV701_06525: sensor histidine kinase [K07654; EC 2.7.13.3]
DV701_09460: sensor histidine kinase [K07654; EC 2.7.13.3]
DV701_16415: sensor histidine kinase [K07682; EC 2.7.13.3]
DV701_03765: tripartite tricarboxylate transporter permease [K07793]
DV701_15630: low molecular weight phosphatase family protein [K25307; EC 3.1.3.48]
DV701_16460: low molecular weight phosphotyrosine protein phosphatase [K25307; EC 3.1.3.48]

Name of this pathway: Two-component system - Ornithinimicrobium avium
KEGG pathway orn02020
Class: Environmental Information Processing > Signal transduction
